Lipopolysaccharide biosynthesis - Cellulophaga algicola
KEGG pathway cao00540
Organism: Cellulophaga algicola (Prokaryotes > Bacteria > Bacteroidota > Cellulophaga)
The steps and any description are KEGG's general ones. This genome's genes are matched to them by orthology.
Class: Metabolism > Glycan biosynthesis and metabolism

[KDO2-lipid A biosynthesis, Raetz pathway, LpxL-LpxM type (module M00060, partly present)]
Step 1: UDP-N-acetyl-alpha-D-glucosamine => UDP-3-O-(3-hydroxytetradecanoyl)-N-acetylglucosamine. (3R)-3-Hydroxytetradecanoyl-[acyl-carrier protein] + UDP-N-acetyl-alpha-D-glucosamine <=> Acyl-carrier protein + UDP-3-O-(3-hydroxytetradecanoyl)-N-acetylglucosamine (R04567, EC 2.3.1.129). Catalysed by UDP-N-acetylglucosamine acyltransferase: Celal_4166.
Step 2: UDP-3-O-(3-hydroxytetradecanoyl)-N-acetylglucosamine => UDP-3-O-(3-hydroxytetradecanoyl)-D-glucosamine. UDP-3-O-(3-hydroxytetradecanoyl)-N-acetylglucosamine + H2O <=> UDP-3-O-(3-hydroxytetradecanoyl)-D-glucosamine + Acetate (R04587, EC 3.5.1.108). Catalysed by UDP-3-O-[3-hydroxymyristoyl] N-acetylglucosamine deacetylase / 3-hydroxyacyl-[acyl-carrier-protein] dehydratase: Celal_4167.
Step 3: UDP-3-O-(3-hydroxytetradecanoyl)-D-glucosamine => UDP-2,3-bis(3-hydroxytetradecanoyl)glucosamine. UDP-3-O-(3-hydroxytetradecanoyl)-D-glucosamine + (3R)-3-Hydroxytetradecanoyl-[acyl-carrier protein] <=> UDP-2,3-bis(3-hydroxytetradecanoyl)glucosamine + Acyl-carrier protein (R04550, EC 2.3.1.191). Catalysed by UDP-3-O-[3-hydroxymyristoyl] glucosamine N-acyltransferase: Celal_4164, Celal_4168, Celal_4103.
Step 4: UDP-2,3-bis(3-hydroxytetradecanoyl)glucosamine => Lipid X. UDP-2,3-bis(3-hydroxytetradecanoyl)glucosamine + H2O <=> UMP + Lipid X (R04549, EC 3.6.1.54). Catalysed by UDP-2,3-diacylglucosamine hydrolase: Celal_1309.
Step 5: UDP-2,3-bis(3-hydroxytetradecanoyl)glucosamine + Lipid X => Lipid A disaccharide. UDP-2,3-bis(3-hydroxytetradecanoyl)glucosamine + Lipid X <=> UDP + Lipid A disaccharide (R04606, EC 2.4.1.182). Catalysed by lipid-A-disaccharide synthase: Celal_0914.
Step 6: Lipid A disaccharide => 2,3,2'3'-Tetrakis(3-hydroxytetradecanoyl)-D-glucosaminyl-1,6-beta-D-glucosamine 1,4'-bisphosphate. ATP + Lipid A disaccharide <=> ADP + 2,3,2'3'-Tetrakis(3-hydroxytetradecanoyl)-D-glucosaminyl-1,6-beta-D-glucosamine 1,4'-bisphosphate (R04657, EC 2.7.1.130). Catalysed by tetraacyldisaccharide 4'-kinase: Celal_2302.
Step 7: 2,3,2'3'-Tetrakis(3-hydroxytetradecanoyl)-D-glucosaminyl-1,6-beta-D-glucosamine 1,4'-bisphosphate => 3-Deoxy-D-manno-octulosonyl-lipid IV(A). 2,3,2'3'-Tetrakis(3-hydroxytetradecanoyl)-D-glucosaminyl-1,6-beta-D-glucosamine 1,4'-bisphosphate + CMP-3-deoxy-D-manno-octulosonate <=> 3-Deoxy-D-manno-octulosonyl-lipid IV(A) + CMP (R04658, EC 2.4.99.12). Catalysed by 3-deoxy-D-manno-octulosonic-acid transferase: Celal_2020.
Step 8: 3-Deoxy-D-manno-octulosonyl-lipid IV(A) => KDO2-lipid IVA. 3-Deoxy-D-manno-octulosonyl-lipid IV(A) + CMP-3-deoxy-D-manno-octulosonate <=> KDO2-lipid IVA + CMP (R05074, EC 2.4.99.13). Catalysed by 3-deoxy-D-manno-octulosonic-acid transferase: Celal_2020.
Step 9: KDO2-lipid IVA => Lauroyl-KDO2-lipid IV(A). Dodecanoyl-[acyl-carrier protein] + KDO2-lipid IVA <=> Lauroyl-KDO2-lipid IV(A) + Acyl-carrier protein (R05146, EC 2.3.1.241). Catalysed by Kdo2-lipid IVA lauroyltransferase/acyltransferase: Celal_3801.
Step 10: Lauroyl-KDO2-lipid IV(A) => KDO2-lipid A. Reaction R05075. No gene is listed for this step.

[Further reactions]
- 4'-Dephosphorylated 1-PEtN-KDO-lipid A => H. pylori KDO-lipid A. 4'-Dephosphorylated 1-PEtN-KDO-lipid A + H2O <=> H. pylori KDO-lipid A + (R)-3-(Tetradecanoyloxy)hexadecanoic acid (R12204, EC 3.1.1.-). Catalysed by lipid A 3-O-deacylase: Celal_0117.
- KDO2-lipid A => 3'-O-Deacylated KDO2-lipid A. KDO2-lipid A + H2O <=> 3'-O-Deacylated KDO2-lipid A + (R)-3-(Tetradecanoyloxy)tetradecanoic acid (R12196, EC 3.1.1.-). Catalysed by lipid A 3-O-deacylase: Celal_0117.
- D-Arabinose 5-phosphate => 3-Deoxy-D-manno-octulosonate 8-phosphate. 3-Deoxy-D-manno-octulosonate 8-phosphate + Orthophosphate <=> Phosphoenolpyruvate + D-Arabinose 5-phosphate + H2O (R03254, EC 2.5.1.55). Catalysed by 2-dehydro-3-deoxyphosphooctonate aldolase (KDO 8-P synthase): Celal_0533.
- 3-Deoxy-D-manno-octulosonate 8-phosphate => 3-Deoxy-D-manno-octulosonate. 3-Deoxy-D-manno-octulosonate 8-phosphate + H2O <=> 3-Deoxy-D-manno-octulosonate + Orthophosphate (R03350, EC 3.1.3.45). Catalysed by 3-deoxy-D-manno-octulosonate 8-phosphate phosphatase (KDO 8-P phosphatase): Celal_3370.
- 3-Deoxy-D-manno-octulosonate => CMP-3-deoxy-D-manno-octulosonate. CTP + 3-Deoxy-D-manno-octulosonate <=> Diphosphate + CMP-3-deoxy-D-manno-octulosonate (R03351, EC 2.7.7.38). Catalysed by 3-deoxy-manno-octulosonate cytidylyltransferase (CMP-KDO synthetase): Celal_2904.
- Octadecanoyl-[acyl-carrier protein] + H. pylori KDO2-lipid IVA <=> Stearoyl-KDO2-lipid IVA + Acyl-carrier protein (R12193, EC 2.3.1.-). Catalysed by Kdo2-lipid IVA lauroyltransferase/acyltransferase: Celal_3801.
- D-Arabinose 5-phosphate <=> D-Ribulose 5-phosphate (R01530, EC 5.3.1.13). Catalysed by arabinose-5-phosphate isomerase: Celal_2672.
- 3-Deoxy-D-manno-octulosonyl-lipid IV(A) + CMP-3-deoxy-D-manno-octulosonate <=> Di[3-deoxy-D-manno-octulosonyl]-lipid IV(A) + CMP (R06285, EC 2.4.99.13). Catalysed by 3-deoxy-D-manno-octulosonic-acid transferase: Celal_2020.

[Other genes on the map]
- Celal_1573: hypothetical protein [K02847; EC 2.4.99.26]
